# Lipopolysaccharide biosynthesis - Paraconexibacter antarcticus
KEGG pathway parn00540
Organism: Paraconexibacter antarcticus (Prokaryotes > Bacteria > Actinomycetota > Paraconexibacter)
Genes are placed on KEGG's reference pathway by orthology. The organism may not use every step.
Class: Metabolism > Glycan biosynthesis and metabolism

Lipopolysaccharide (LPS) is the major component of the outer membrane of Gram-negative bacteria consisting of three domains: a hydrophobic anchor called lipid A, a non-repeating core oligosaccharide (OS) and a repetitive glycan polymer called O-antigen or O-polysaccharide (O-PS). The enzymes for the biosynthesis of lipid A are well conserved among Gram-negative bacterial species. The core OS connecting lipid A with O-antigen is divided into inner and outer parts. Five core types, K-12 and R1-R4, are identified in Escherichia coli, with the common inner part composed of Kdo (ketodeoxyoctulosonic acid) and Hep (heptose) residues and the outer part made of various sugar residues. O-antigen is the most variable part used for serotyping of pathogenic Escherichia coli, where about 170 types are known. All three domains are involved in toxicity, pathogenicity, antimicrobial resistance and other activities.

## Reactions
* Sedoheptulose 7-phosphate <=> D-glycero-beta-D-manno-Heptose 7-phosphate (R05645, EC 5.3.1.28). Catalysed by D-sedoheptulose 7-phosphate isomerase: NBH00_22180.
* Sedoheptulose 7-phosphate <=> D-glycero-alpha-D-manno-Heptose 7-phosphate (R09769, EC 5.3.1.28). Catalysed by D-sedoheptulose 7-phosphate isomerase: NBH00_22180.
* D-glycero-alpha-D-manno-Heptose 7-phosphate => D-glycero-alpha-D-manno-Heptose 1,7-bisphosphate. D-glycero-alpha-D-manno-Heptose 7-phosphate + ATP <=> D-glycero-alpha-D-manno-Heptose 1,7-bisphosphate + ADP (R09770, EC 2.7.1.168). Catalysed by D-glycero-alpha-D-manno-heptose-7-phosphate kinase: NBH00_10490.
